MapMan bin: Protein modification > glycosylation > N-linked glycosylation > oligosaccharyl transferase (OST) complex > component *(OST3/6)
Species: Solanum tuberosum
Database: MapMan bin assignment (Mercator4 v7, UniTato)
Identifier: 18.1.1.5.3
Parent bin: Protein modification > glycosylation > N-linked glycosylation > oligosaccharyl transferase (OST) complex

Genes assigned to this bin (4):
- PGSC0003DMG400010547
- Soltu.DM.02G019800
- Soltu.DM.03G002900
- Soltu.DM.10G003840
